RNA processing > ribonuclease activities
Cucumis sativus L., MapMan bin assignment (PLAZA 5.0)

Identifier: 16.6
Parent bin: RNA processing
Child terms with annotated genes: RNA processing > ribonuclease activities > endoribonuclease (RNase Z) (4); RNA processing > ribonuclease activities > protein-only ribonuclease (RNase P) (3); RNA processing > ribonuclease activities > RNA-dependent RNase P complex (10)

RNA processing > ribonuclease activities > endoribonuclease (RNase Z) (4):
- CsaV3_4G022150
- CsaV3_6G037860
- CsaV3_7G033540
- CsaV3_UNG147140

RNA processing > ribonuclease activities > protein-only ribonuclease (RNase P) (3):
- CsaV3_1G024130
- CsaV3_1G044620
- CsaV3_4G030950

RNA processing > ribonuclease activities > RNA-dependent RNase P complex (10):
CsaV3_7G024240, CsaV3_3G035590, CsaV3_3G028780, CsaV3_6G022020, CsaV3_3G028820, CsaV3_4G006310, CsaV3_4G005960, CsaV3_5G018620, CsaV3_6G042050, CsaV3_3G046070
